Transferases: acyltransferases (EC 2.3) in the metabolic network seed_Opt224308_1 of Bacillus subtilis (strain 168)

- glutathione gamma-glutamylaminopeptidase (rxn00350): L-cysteinylglycine + L-glutamate <=> glutathione + H2O [cytoplasm]. Genes: peg.1845 or peg.3617. EC 2.3.2.2, 3.4.19.13
- (5-Glutamyl)-peptide:amino-acid 5-glutamyltransferase (rxn02791): 3-cyano-L-alanine + H(+) + L-glutamate <=> gamma-glutamyl-beta-cyanoalanine + H2O [cytoplasm]. Genes: peg.1845 or peg.3617. EC 2.3.2.2
- gamma-glutamyltranspeptidase family protein (rxn02792): 3-cyano-L-alanine + H(+) + L-glutamate => gamma-glutamyl-beta-aminopropiononitrile + CO2 + H2O [cytoplasm]. Genes: peg.1845 or peg.3617. EC 2.3.2.2
- myristoyl-glycerol-3-phosphate O-acyltransferase (rxn10203): tetradecanoyl-CoA + sn-glycerol 3-phosphate => CoA + 1-tetradecanoyl-sn-glycerol 3-phosphate [cytoplasm]. Genes: peg.1591 and peg.1810. EC 2.3.1.15
- acyl-CoA:sn-glycerol-3-phosphate 1-O-acyltransferase (rxn10204): octadecanoyl-CoA + sn-glycerol 3-phosphate => CoA + 1-octadecanoyl-sn-glycero-3-phosphate [cytoplasm]. Genes: peg.1591 and peg.1810. EC 2.3.1.15
- 2-methylbutanoyl-CoA:[acyl-carrier-protein] transferase (rxn05358): CoA + 2-methylbutyryl-ACP <=> (2S)-2-methylbutanoyl-CoA + ACP [cytoplasm]. Genes: peg.1592. EC 2.3.1.0
- 4-methyl-3-oxo-hexanoyl-ACP:malonyl-[acyl-carrier-protein] C-acyltransferase (decarboxylating) (rxn05359): Malonyl-acyl-carrierprotein- + 2-methylbutyryl-ACP => 4-methyl-3-oxo-hexanoyl-ACP + CO2 + ACP [cytoplasm]. Genes: peg.1135. EC 2.3.1.0
- 4-methyl-hexanoyl-ACP:malonyl-[acyl-carrier-protein] C-acyltransferase (decarboxylating) (rxn05363): Malonyl-acyl-carrierprotein- + 4-methyl-hexanoyl-ACP => 6-methyl-3-oxo-octanoyl-ACP + CO2 + ACP [cytoplasm]. Genes: peg.1135. EC 2.3.1.0
- 6-methyl-octanoyl-ACP:malonyl-[acyl-carrier-protein] C-acyltransferase (decarboxylating) (rxn05367): Malonyl-acyl-carrierprotein- + 6-methyl-octanoyl-ACP => 8-methyl-3-oxo-decanoyl-ACP + CO2 + ACP [cytoplasm]. Genes: peg.1135. EC 2.3.1.0
- 8-methyl-decanoyl-ACP:malonyl-[acyl-carrier-protein] C-acyltransferase (decarboxylating) (rxn05371): Malonyl-acyl-carrierprotein- + 8-methyl-decanoyl-ACP => CO2 + ACP + 10-methyl-3-oxo-dodecanoyl-ACP [cytoplasm]. Genes: peg.1135. EC 2.3.1.0
- 10-methyl-dodecanoyl-ACP:malonyl-[acyl-carrier-protein] C-acyltransferase (decarboxylating) (rxn05375): Malonyl-acyl-carrierprotein- + 10-methyl-dodecanoyl-ACP => CO2 + ACP + 12-methyl-3-oxo-tetra-decanoyl-ACP [cytoplasm]. Genes: peg.1135. EC 2.3.1.0
- 12-methyl-tetra-decanoyl-ACP:malonyl-[acyl-carrier-protein] C-acyltransferase (decarboxylating) (rxn05379): 12-methyl-tetra-decanoyl-ACP + Malonyl-acyl-carrierprotein- => CO2 + ACP + 14-methyl-3-oxo-hexa-decanoyl-ACP [cytoplasm]. Genes: peg.1135. EC 2.3.1.0
- 3-methylbutanoyl-CoA:[acyl-carrier-protein] transferase (rxn05383): 3-methylbutanoyl-CoA + ACP <=> isovaleryl-ACP + CoA [cytoplasm]. Genes: peg.1592. EC 2.3.1.0
- 3-methylbutanoyl-ACP:malonyl-[acyl-carrier-protein] C-acyltransferase (decarboxylating) (rxn05384): isovaleryl-ACP + Malonyl-acyl-carrierprotein- => 5-methyl-3-oxo-hexanoyl-ACP + CO2 + ACP [cytoplasm]. Genes: peg.1135. EC 2.3.1.0
- 5-methyl-hexanoyl-ACP:malonyl-[acyl-carrier-protein] C-acyltransferase (decarboxylating) (rxn05388): Malonyl-acyl-carrierprotein- + 5-methyl-hexanoyl-ACP => 7-methyl-3-oxo-octanoyl-ACP + CO2 + ACP [cytoplasm]. Genes: peg.1135. EC 2.3.1.0
- 7-methyl-octanoyl-ACP:malonyl-[acyl-carrier-protein] C-acyltransferase (decarboxylating) (rxn05392): Malonyl-acyl-carrierprotein- + 7-methyl-octanoyl-ACP => 9-methyl-3-oxo-decanoyl-ACP + CO2 + ACP [cytoplasm]. Genes: peg.1135. EC 2.3.1.0
- 9-methyl-decanoyl-ACP:malonyl-[acyl-carrier-protein] C-acyltransferase (decarboxylating) (rxn05396): Malonyl-acyl-carrierprotein- + 9-methyl-decanoyl-ACP => CO2 + ACP + 11-methyl-3-oxo-dodecanoyl-ACP [cytoplasm]. Genes: peg.1135. EC 2.3.1.0
- 11-methyl-dodecanoyl-ACP:malonyl-[acyl-carrier-protein] C-acyltransferase (decarboxylating) (rxn05400): Malonyl-acyl-carrierprotein- + 11-methyl-dodecanoyl-ACP => CO2 + ACP + 13-methyl-3-oxo-tetra-decanoyl-ACP [cytoplasm]. Genes: peg.1135. EC 2.3.1.0
- 13-methyl-tetra-decanoyl-ACP:malonyl-[acyl-carrier-protein] C-acyltransferase (decarboxylating) (rxn05404): 13-methyl-tetra-decanoyl-ACP + Malonyl-acyl-carrierprotein- => CO2 + ACP + 15-methyl-3-oxo-hexa-decanoyl-ACP [cytoplasm]. Genes: peg.1135. EC 2.3.1.0
- 2-methylpropionyl-CoA:[acyl-carrier-protein] transferase (rxn05408): 2-methylpropanoyl-CoA + ACP <=> isobutyryl-ACP + CoA [cytoplasm]. Genes: peg.1592. EC 2.3.1.0
- 2-methylpropionyl-ACP:malonyl-[acyl-carrier-protein] C-acyltransferase (decarboxylating) (rxn05409): isobutyryl-ACP + Malonyl-acyl-carrierprotein- => 4-methyl-3-oxo-pentanoyl-ACP + CO2 + ACP [cytoplasm]. Genes: peg.1135. EC 2.3.1.0
- 4-methyl-pentanoyl-ACP:malonyl-[acyl-carrier-protein] C-acyltransferase (decarboxylating) (rxn05413): Malonyl-acyl-carrierprotein- + 4-methyl-pentanoyl-ACP => 6-methyl-3-oxo-heptanoyl-ACP + CO2 + ACP [cytoplasm]. Genes: peg.1135. EC 2.3.1.0
- 6-methyl-heptanoyl-ACP:malonyl-[acyl-carrier-protein] C-acyltransferase (decarboxylating) (rxn05417): Malonyl-acyl-carrierprotein- + 6-methyl-heptanoyl-ACP => 8-methyl-3-oxo-nonanoyl-ACP + CO2 + ACP [cytoplasm]. Genes: peg.1135. EC 2.3.1.0
- 8-methyl-nonanoyl-ACP:malonyl-[acyl-carrier-protein] C-acyltransferase (decarboxylating) (rxn05421): Malonyl-acyl-carrierprotein- + 8-methyl-nonanoyl-ACP => CO2 + ACP + 10-methyl-3-oxo-undecanoyl-ACP [cytoplasm]. Genes: peg.1135. EC 2.3.1.0
- 10-methyl-undecanoyl-ACP:malonyl-[acyl-carrier-protein] C-acyltransferase (decarboxylating) (rxn05425): Malonyl-acyl-carrierprotein- + 10-methyl-undecanoyl-ACP => CO2 + ACP + 12-methyl-3-oxo-tridecanoyl-ACP [cytoplasm]. Genes: peg.1135. EC 2.3.1.0
- 12-methyl-tridecanoyl-ACP:malonyl-[acyl-carrier-protein] C-acyltransferase (decarboxylating) (rxn05429): 12-methyl-tridecanoyl-ACP + Malonyl-acyl-carrierprotein- => CO2 + ACP + 14-methyl-3-oxo-pentadecanoyl-ACP [cytoplasm]. Genes: peg.1135. EC 2.3.1.0
- 12-methyl-tetra-decanoyl-ACP:[acyl-carrier-protein] transferase (rxn05451): CoA + 12-methyl-tetra-decanoyl-ACP <=> fa4coa + ACP [cytoplasm]. Genes: peg.1592. EC 2.3.1.0
- 14-methyl-hexa-decanoyl-ACP:[acyl-carrier-protein] transferase (rxn05452): CoA + 14-methyl-hexa-decanoyl-ACP <=> fa12coa + ACP [cytoplasm]. Genes: peg.1592. EC 2.3.1.0
- 13-methyl-tetra-decanoyl-ACP:[acyl-carrier-protein] transferase (rxn05453): CoA + 13-methyl-tetra-decanoyl-ACP <=> fa3coa + ACP [cytoplasm]. Genes: peg.1592. EC 2.3.1.0
- 15-methyl-hexa-decanoyl-ACP:[acyl-carrier-protein] transferase (rxn05454): CoA + 15-methyl-hexa-decanoyl-ACP <=> fa11coa + ACP [cytoplasm]. Genes: peg.1592. EC 2.3.1.0
- 12-methyl-tridecanoyl-ACP:[acyl-carrier-protein] transferase (rxn05455): CoA + 12-methyl-tridecanoyl-ACP <=> fa1coa + ACP [cytoplasm]. Genes: peg.1592. EC 2.3.1.0
- 14-methyl-pentadecanoyl-ACP:[acyl-carrier-protein] transferase (rxn05456): CoA + 14-methyl-pentadecanoyl-ACP <=> fa6coa + ACP [cytoplasm]. Genes: peg.1592. EC 2.3.1.0
- stearyl-ACP:[acyl-carrier-protein] transferase (rxn05459): octadecanoyl-CoA + ACP <=> CoA + Octodecanoyl-ACP [cytoplasm]. Genes: peg.1592. EC 2.3.1.3
- 3-Oxooctodecanoyl-ACP:malonyl-[acyl-carrier-protein] C-acyltransferase (decarboxylating) (rxn05460): palmitoyl-[acyl-carrier protein] + Malonyl-acyl-carrierprotein- => 3-Oxooctodecanoyl-ACP + CO2 + ACP [cytoplasm]. Genes: peg.1135. EC 2.3.1.0
- (S)-2-methylbutanoyl-CoA:enzyme N6-(dihydrolipoyl)lysine S-(2-methylbutanoyl)transferase (rxn06335): CoA + [Dihydrolipoyllysine-residue (2-methylpropanoyl)transferase] S-(2-methylbutanoyl)dihydrolipoyllysine <=> (R)-dihydrolipoamide + (2S)-2-methylbutanoyl-CoA [cytoplasm]. Genes: peg.2407. EC 2.3.1.168
- 1-tetradecanoyl-sn-glycerol 3-phosphate O-acyltransferase (n-C12:0) (rxn08083): 1-dodecanoyl-sn-glycerol 3-phosphate + Dodecanoyl-ACP => ACP + 1,2-didodecanoyl-sn-glycerol 3-phosphate [cytoplasm]. Genes: peg.954. EC 2.3.1.51
- 1-tetradec-7-enoyl-sn-glycerol 3-phosphate O-acyltransferase (n-C14:1) (rxn08085): (Z)-tetradec-7-enoyl-[acyl-carrier protein] + 1-(7Z-tetradecenoyl)-sn-glycero-3-phosphate(2-) => ACP + 1,2-ditetradec-7-enoyl-sn-glycerol 3-phosphate [cytoplasm]. Genes: peg.954. EC 2.3.1.51
- 1-hexadecanoyl-sn-glycerol 3-phosphate O-acyltransferase (n-C16:0) (rxn08086): O-(S-hexadecanoylpantetheine-4'-phosphoryl)-L-serine residue + 1-hexadecanoyl-sn-glycerol 3-phosphate => 1,2-dihexadecanoyl-sn-glycerol 3-phosphate + ACP [cytoplasm]. Genes: peg.954. EC 2.3.1.51
- 1-hexadec-7-enoyl-sn-glycerol 3-phosphate O-acyltransferase (n-C16:1) (rxn08087): Hexadecenoyl-ACP + 1-hexadec-9-enoyl-sn-glycerol 3-phosphate => ACP + 1,2-dihexadec-9-enoyl-sn-glycerol 3-phosphate [cytoplasm]. Genes: peg.954. EC 2.3.1.51
- 1-octadecanoyl-sn-glycerol 3-phosphate O-acyltransferase (n-C18:0) (rxn08088): Octadecanoyl-ACP + 1-octadecanoyl-sn-glycero-3-phosphate => 1,2-dioctadecanoyl-sn-glycerol 3-phosphate + ACP [cytoplasm]. Genes: peg.954. EC 2.3.1.51
- 1-octadec-7-enoyl-sn-glycerol 3-phosphate O-acyltransferase (n-C18:1) (rxn08089): Oleoyl-[acyl-carrier protein] + 1-octadec-11-enoyl-sn-glycerol 3-phosphate => ACP + 1,2-dioctadec-11-enoyl-sn-glycerol 3-phosphate [cytoplasm]. Genes: peg.954. EC 2.3.1.51
- glycerol-3-phosphate acyltransferase (C12:0) (rxn08546): sn-glycerol 3-phosphate + Dodecanoyl-ACP => 1-dodecanoyl-sn-glycerol 3-phosphate + ACP [cytoplasm]. Genes: peg.1591 and peg.1810. EC 2.3.1.15
- glycerol-3-phosphate acyltransferase (C14:1) (rxn08548): sn-glycerol 3-phosphate + (Z)-tetradec-7-enoyl-[acyl-carrier protein] => ACP + 1-(7Z-tetradecenoyl)-sn-glycero-3-phosphate(2-) [cytoplasm]. Genes: peg.1591 and peg.1810. EC 2.3.1.15
- glycerol-3-phosphate acyltransferase (C16:0) (rxn08549): sn-glycerol 3-phosphate + O-(S-hexadecanoylpantetheine-4'-phosphoryl)-L-serine residue => 1-hexadecanoyl-sn-glycerol 3-phosphate + ACP [cytoplasm]. Genes: peg.1591 and peg.1810. EC 2.3.1.15
- glycerol-3-phosphate acyltransferase (C16:1) (rxn08550): sn-glycerol 3-phosphate + Hexadecenoyl-ACP => ACP + 1-hexadec-9-enoyl-sn-glycerol 3-phosphate [cytoplasm]. Genes: peg.1591 and peg.1810. EC 2.3.1.15
- glycerol-3-phosphate acyltransferase (C18:0) (rxn08551): sn-glycerol 3-phosphate + Octadecanoyl-ACP => 1-octadecanoyl-sn-glycero-3-phosphate + ACP [cytoplasm]. Genes: peg.1591 and peg.1810. EC 2.3.1.15
- glycerol-3-phosphate acyltransferase (C18:1) (rxn08552): sn-glycerol 3-phosphate + Oleoyl-[acyl-carrier protein] => 1-octadec-11-enoyl-sn-glycerol 3-phosphate + ACP [cytoplasm]. Genes: peg.1591 and peg.1810. EC 2.3.1.15
- isoheptadecanoyl-glycerol-3-phosphate O-acyltransferase (rxn10205): sn-glycerol 3-phosphate + fa11coa => CoA + 1-isoheptadecanoyl-sn-glycerol 3-phosphate [cytoplasm]. Genes: peg.1591 and peg.1810. EC 2.3.1.15
- anteisoheptadecanoyl-glycerol-3-phosphate O-acyltransferase (rxn10206): sn-glycerol 3-phosphate + fa12coa => CoA + 1-anteisoheptadecanoyl-sn-glycerol 3-phosphate [cytoplasm]. Genes: peg.1591 and peg.1810. EC 2.3.1.15
- isotetradecanoyl-glycerol-3-phosphate O-acyltransferase (rxn10207): sn-glycerol 3-phosphate + fa1coa => CoA + 1-isotetradecanoyl-sn-glycerol 3-phosphate [cytoplasm]. Genes: peg.1591 and peg.1810. EC 2.3.1.15
- isopentadecanoyl-glycerol-3-phosphate O-acyltransferase (rxn10208): sn-glycerol 3-phosphate + fa3coa => CoA + 1-isopentadecanoyl-sn-glycerol 3-phosphate [cytoplasm]. Genes: peg.1591 and peg.1810. EC 2.3.1.15
- anteisopentadecanoyl-glycerol-3-phosphate O-acyltransferase (rxn10209): sn-glycerol 3-phosphate + fa4coa => CoA + 1-anteisopentadecanoyl-sn-glycerol 3-phosphate [cytoplasm]. Genes: peg.1591 and peg.1810. EC 2.3.1.15
- isohexadecanoyl-glycerol-3-phosphate O-acyltransferase (rxn10210): sn-glycerol 3-phosphate + fa6coa => CoA + 1-isohexadecanoyl-sn-glycerol 3-phosphate [cytoplasm]. Genes: peg.1591 and peg.1810. EC 2.3.1.15
- palmitoyl-1-acylglycerol-3-phosphate O-acyltransferase (rxn10211): hexadecanoyl-CoA + 1-hexadecanoyl-sn-glycerol 3-phosphate => CoA + 1,2-dihexadecanoyl-sn-glycerol 3-phosphate [cytoplasm]. Genes: peg.954. EC 2.3.1.51
- stearoyl-1-acylglycerol-3-phosphate O-acyltransferase (rxn10213): octadecanoyl-CoA + 1-octadecanoyl-sn-glycero-3-phosphate => CoA + 1,2-dioctadecanoyl-sn-glycerol 3-phosphate [cytoplasm]. Genes: peg.954. EC 2.3.1.51
- isoheptadecanoyl-1-acylglycerol-3-phosphate O-acyltransferase (rxn10214): fa11coa + 1-isoheptadecanoyl-sn-glycerol 3-phosphate => CoA + 1,2-diisoheptadecanoyl-sn-glycerol 3-phosphate [cytoplasm]. Genes: peg.954. EC 2.3.1.51
- anteisoheptadecanoyl-1-acylglycerol-3-phosphate O-acyltransferase (rxn10215): fa12coa + 1-anteisoheptadecanoyl-sn-glycerol 3-phosphate => CoA + 1,2-dianteisoheptadecanoyl-sn-glycerol 3-phosphate [cytoplasm]. Genes: peg.954. EC 2.3.1.51
- isotetradecanoyl-1-acylglycerol-3-phosphate O-acyltransferase (rxn10216): fa1coa + 1-isotetradecanoyl-sn-glycerol 3-phosphate => CoA + 1,2-diisotetradecanoyl-sn-glycerol 3-phosphate [cytoplasm]. Genes: peg.954. EC 2.3.1.51
- isopentadecanoyl-1-acylglycerol-3-phosphate O-acyltransferase (rxn10217): fa3coa + 1-isopentadecanoyl-sn-glycerol 3-phosphate => CoA + 1,2-diisopentadecanoyl-sn-glycerol 3-phosphate [cytoplasm]. Genes: peg.954. EC 2.3.1.51
- anteisopentadecanoyl-1-acylglycerol-3-phosphate O-acyltransferase (rxn10218): fa4coa + 1-anteisopentadecanoyl-sn-glycerol 3-phosphate => CoA + 1,2-dianteisopentadecanoyl-sn-glycerol 3-phosphate [cytoplasm]. Genes: peg.954. EC 2.3.1.51
- isohexadecanoyl-1-acylglycerol-3-phosphate O-acyltransferase (rxn10219): fa6coa + 1-isohexadecanoyl-sn-glycerol 3-phosphate => CoA + 1,2-diisohexadecanoyl-sn-glycerol 3-phosphate [cytoplasm]. Genes: peg.954. EC 2.3.1.51
- acetyl-CoA:acetoacetyl-CoA C-acetyltransferase (thioester-hydrolysing, carboxymethyl-forming) (rxn01454): acetoacetyl-CoA + acetyl-CoA + H2O => (3S)-3-hydroxy-3-methylglutaryl-CoA + CoA + H(+) [cytoplasm]. Genes: peg.1717. EC 2.3.3.10
- Acyl-[acyl-carrier-protein]:malonyl-[acyl-carrier-protein] C-acyltransferase (decarboxylating) (rxn05347): Acetyl-ACP + Malonyl-acyl-carrierprotein- => CO2 + acetoacetyl-[acp] + ACP [cytoplasm]. Genes: peg.1135. EC 2.3.1.179, 2.3.1.180, 2.3.1.41, 2.3.1.85
- Malonyl-CoA:[acyl-carrier-protein] S-malonyltransferase (rxn05465): malonyl-CoA + ACP <=> CoA + Malonyl-acyl-carrierprotein- [cytoplasm]. Genes: peg.1592. EC 2.3.1.39, 2.3.1.85, 2.3.1.86
- butanoyl-CoA:phosphate butanoyltransferase (rxn00871): butanoyl-CoA + phosphate <=> CoA + butanoyl phosphate [cytoplasm]. Genes: peg.2413. EC 2.3.1.19
- dodecanoyl-[acyl-carrier-protein]:malonyl-[acyl-carrier-protein] C-acyltransferase (decarboxylating) (rxn05345): Dodecanoyl-ACP + Malonyl-acyl-carrierprotein- => CO2 + 3-oxotetradecanoyl-acp + ACP [cytoplasm]. Genes: peg.1135. EC 2.3.1.179, 2.3.1.180, 2.3.1.41, 2.3.1.85
- butyryl-[acyl-carrier protein]:malonyl-[acyl-carrier-protein] C-acyltransferase (decarboxylating) (rxn05346): Butyryl-ACP + Malonyl-acyl-carrierprotein- => CO2 + 3-Oxohexanoyl-[acp] + ACP [cytoplasm]. Genes: peg.1135. EC 2.3.1.179, 2.3.1.180, 2.3.1.41, 2.3.1.85
- hexanoyl-[acyl-carrier protein]:malonyl-[acyl-carrier-protein] C-acyltransferase (decarboxylating) (rxn05350): Hexanoyl-ACP + Malonyl-acyl-carrierprotein- => CO2 + 3-oxooctanoyl-acp + ACP [cytoplasm]. Genes: peg.1135. EC 2.3.1.179, 2.3.1.180, 2.3.1.41, 2.3.1.85
- Octanoyl-[acyl-carrier protein]:malonyl-[acyl-carrier-protein] C-acyltransferase (decarboxylating) (rxn05343): Octanoyl-ACP + Malonyl-acyl-carrierprotein- => CO2 + 3-oxodecanoyl-acp + ACP [cytoplasm]. Genes: peg.1135. EC 2.3.1.179, 2.3.1.180, 2.3.1.41, 2.3.1.85
- Decanoyl-[acyl-carrier protein]:malonyl-[acyl-carrier-protein] C-acyltransferase (decarboxylating) (rxn05348): Decanoyl-ACP + Malonyl-acyl-carrierprotein- => CO2 + 3-oxododecanoyl-acp + ACP [cytoplasm]. Genes: peg.1135. EC 2.3.1.179, 2.3.1.180, 2.3.1.41, 2.3.1.85
- Tetradecanoyl-[acyl-carrier protein]:malonyl-[acyl-carrier-protein] C-acyltransferase (decarboxylating) (rxn05344): myristoyl-[acyl-carrier protein] + Malonyl-acyl-carrierprotein- => CO2 + 3-oxohexadecanoyl-acp + ACP [cytoplasm]. Genes: peg.1135. EC 2.3.1.179, 2.3.1.180, 2.3.1.41, 2.3.1.85
- acetyl-CoA:acetoin O-acetyltransferase (rxn09953): acetyl-CoA + NADH + H(+) + acetaldehyde <=> ACTN + CoA + NAD(+) [cytoplasm]. Genes: peg.806 and peg.807 and peg.808 and peg.809. EC 2.3.1.190
- glycerol-3-phosphate acyltransferase (C14:0) (rxn08547): sn-glycerol 3-phosphate + myristoyl-[acyl-carrier protein] => 1-tetradecanoyl-sn-glycerol 3-phosphate + ACP [cytoplasm]. Genes: peg.1591 and peg.1810. EC 2.3.1.15
- myristoyl-1-acylglycerol-3-phosphate O-acyltransferase (rxn10212): tetradecanoyl-CoA + 1-tetradecanoyl-sn-glycerol 3-phosphate => CoA + 1,2-ditetradecanoyl-sn-glycerol 3-phosphate [cytoplasm]. Genes: peg.954. EC 2.3.1.51
- 1-tetradecanoyl-sn-glycerol 3-phosphate O-acyltransferase (n-C14:0) (rxn08084): 1-tetradecanoyl-sn-glycerol 3-phosphate + myristoyl-[acyl-carrier protein] => 1,2-ditetradecanoyl-sn-glycerol 3-phosphate + ACP [cytoplasm]. Genes: peg.954. EC 2.3.1.51
- glycerol-3-phosphate: acyl-coa acyltransferase (16:0) (rxn10202): hexadecanoyl-CoA + sn-glycerol 3-phosphate => CoA + 1-hexadecanoyl-sn-glycerol 3-phosphate [cytoplasm]. Genes: peg.1591 and peg.1810. EC 2.3.1.15
- (3R)-3-Hydroxybutanoyl-[acyl-carrier-protein] hydro-lyase (rxn05333): (R)-3-Hydroxydecanoyl-[acyl-carrier protein] <=> trans-Dec-2-enoyl-[acp] + H2O [cytoplasm]. Genes: peg.3644. EC 2.3.1.85, 2.3.1.86
- (3R)-3-Hydroxybutanoyl-[acyl-carrier-protein] hydro-lyase (rxn05331): trans-Dodec-2-enoyl-[acp] + H2O <=> D-3-Hydroxydodecanoyl-[acp] [cytoplasm]. Genes: peg.3644. EC 2.3.1.85, 2.3.1.86, 4.2.1.59
- (3R)-3-Hydroxypalmitoyl-[acyl-carrier-protein] hydro-lyase (rxn05335): (3R)-3-Hydroxytetradecanoyl-[acyl-carrier protein] <=> (2E)-Tetradecenoyl-[acp] + H2O [cytoplasm]. Genes: peg.3644. EC 2.3.1.85, 2.3.1.86, 4.2.1.59
- (3R)-3-Hydroxypalmitoyl-[acyl-carrier-protein] hydro-lyase (rxn05332): trans-Hexadec-2-enoyl-[acp] + H2O <=> (3R)-3-Hydroxypalmitoyl-[acyl-carrier protein] [cytoplasm]. Genes: peg.3644. EC 2.3.1.85, 2.3.1.86, 4.2.1.59
- (3R)-3-Hydroxybutanoyl-[acyl-carrier-protein] hydro-lyase (rxn05329): trans-but-2-enoyl-[acp] + H2O <=> (3R)-3-Hydroxybutanoyl-[acyl-carrier protein] [cytoplasm]. Genes: peg.3644. EC 2.3.1.85, 2.3.1.86, 4.2.1.59
- (3R)-3-Hydroxybutanoyl-[acyl-carrier-protein] hydro-lyase (rxn05330): (2E)-Hexenoyl-[acp] + H2O <=> D-3-Hydroxyhexanoyl-[acp] [cytoplasm]. Genes: peg.3644. EC 2.3.1.85, 2.3.1.86, 4.2.1.59
- (3R)-3-Hydroxybutanoyl-[acyl-carrier-protein] hydro-lyase (rxn05334): (3R)-3-Hydroxyoctanoyl-[acyl-carrier protein] <=> (2E)-Octenoyl-[acp] + H2O [cytoplasm]. Genes: peg.3644. EC 2.3.1.85, 2.3.1.86, 4.2.1.59
- (3R)-3-Hydroxydecanoyl-[acyl-carrier-protein]:NADP+ oxidoreductase (rxn05338): NADP(+) + (R)-3-Hydroxydecanoyl-[acyl-carrier protein] <=> NADPH + 3-oxodecanoyl-acp [cytoplasm]. Genes: peg.1593. EC 2.3.1.85, 2.3.1.86, 1.1.1.100
- (3R)-3-Hydroxydodecanoyl-[acyl-carrier-protein]:NADP+ oxidoreductase (rxn05340): NADP(+) + D-3-Hydroxydodecanoyl-[acp] <=> NADPH + 3-oxododecanoyl-acp [cytoplasm]. Genes: peg.1593. EC 2.3.1.85, 2.3.1.86, 1.1.1.100
- (3R)-3-Hydroxytetradecanoyl-[acyl-carrier-protein]:NADP+ oxidoreductase (rxn05342): NADP(+) + (3R)-3-Hydroxytetradecanoyl-[acyl-carrier protein] <=> NADPH + 3-oxotetradecanoyl-acp [cytoplasm]. Genes: peg.1593. EC 2.3.1.85, 2.3.1.86, 1.1.1.100
- (3R)-3-Hydroxypalmitoyl-[acyl-carrier-protein]:NADP+ oxidoreductase (rxn05336): NADP(+) + (3R)-3-Hydroxypalmitoyl-[acyl-carrier protein] <=> NADPH + 3-oxohexadecanoyl-acp [cytoplasm]. Genes: peg.1593. EC 2.3.1.85, 2.3.1.86, 1.1.1.100
- (3R)-3-Hydroxybutanoyl-[acyl-carrier protein]:NADP+ oxidoreductase (rxn05339): NADP(+) + (3R)-3-Hydroxybutanoyl-[acyl-carrier protein] <=> NADPH + acetoacetyl-[acp] [cytoplasm]. Genes: peg.1593. EC 2.3.1.85, 2.3.1.86, 1.1.1.100
- (3R)-3-Hydroxyhexanoyl-[acyl-carrier-protein]:NADP+ oxidoreductase (rxn05337): NADP(+) + D-3-Hydroxyhexanoyl-[acp] <=> NADPH + 3-Oxohexanoyl-[acp] [cytoplasm]. Genes: peg.1593. EC 2.3.1.85, 2.3.1.86, 1.1.1.100
- (3R)-3-Hydroxyoctanoyl-[acyl-carrier-protein]:NADP+ oxidoreductase (rxn05341): NADP(+) + (3R)-3-Hydroxyoctanoyl-[acyl-carrier protein] <=> NADPH + 3-oxooctanoyl-acp [cytoplasm]. Genes: peg.1593. EC 2.3.1.85, 2.3.1.86, 1.1.1.100
- butanoyl-CoA:acetyl-CoA C-butanoyltransferase (rxn00874): acetyl-CoA + butanoyl-CoA <=> 3-oxohexanoyl-CoA + CoA [cytoplasm]. Genes: peg.1035 or peg.2421 or peg.3288. EC 2.3.1.16, 2.3.1.9
- acetyl-CoA:[acyl-carrier-protein] S-acetyltransferase (rxn05349): acetyl-CoA + ACP <=> CoA + Acetyl-ACP [cytoplasm]. Genes: peg.1135. EC 2.3.1.179, 2.3.1.180, 2.3.1.38, 2.3.1.85
- succinyl-CoA:enzyme N6-(dihydrolipoyl)lysine S-succinyltransferase (rxn01872): succinyl-CoA + (R)-dihydrolipoamide <=> CoA + S-succinyl-dihydrolipoamide [cytoplasm]. Genes: peg.1941. EC 2.3.1.61
- 2-methylpropanoyl-CoA:enzyme N6-(dihydrolipoyl)lysine S-(2-methylpropanoyl)transferase (rxn01925): 2-methylpropanoyl-CoA + (R)-dihydrolipoamide <=> CoA + S-(2-methylpropanoyl)-dihydrolipoamide [cytoplasm]. Genes: peg.2407. EC 2.3.1.168
- 3-methylbutanoyl-CoA:enzyme N6-(dihydrolipoyl)lysine S-(3-methylbutanoyl)transferase (rxn06586): 3-methylbutanoyl-CoA + (R)-dihydrolipoamide <=> CoA + [Dihydrolipoyllysine-residue (2-methylpropanoyl)transferase] S-(3-methylbutanoyl)dihydrolipoyllysine [cytoplasm]. Genes: peg.2407. EC 2.3.1.168
- Acetyl-CoA:D-glucosamine-1-phosphate N-acetyltransferase (rxn03638): acetyl-CoA + alpha-D-glucosamine 1-phosphate => CoA + N-acetyl-D-mannosamine 1-phosphate + H(+) [cytoplasm]. Genes: peg.50. EC 2.3.1.157
- Acetyl-CoA:glycine C-acetyltransferase (rxn00274): acetyl-CoA + glycine <=> (2S)-2-amino-3-oxobutanoate + CoA [cytoplasm]. Genes: peg.1703. EC 2.3.1.29
- Succinyl-CoA:L-homoserine O-succinyltransferase (rxn01304): succinyl-CoA + L-homoserine => CoA + O-succinyl-L-homoserine [cytoplasm]. Genes: peg.2197. EC 2.3.1.46
- acetyl-CoA:3-methyl-2-oxobutanoate C-acetyltransferase (thioester-hydrolysing, carboxymethyl-forming) (rxn00902): acetyl-CoA + 3-methyl-2-oxobutanoate + H2O => CoA + H(+) + (2S)-2-isopropylmalate [cytoplasm]. Genes: peg.2831. EC 2.3.3.13
- propanoyl-CoA:phosphate propanoyltransferase (rxn00670): propanoyl-CoA + phosphate <=> CoA + propanoyl phosphate [cytoplasm]. Genes: peg.3772. EC 2.3.1.8, 2.3.1.222
- acetyl-CoA:phosphate acetyltransferase (rxn00173): acetyl-CoA + phosphate <=> CoA + acetyl phosphate [cytoplasm]. Genes: peg.3772. EC 2.3.1.8
- acetyl-CoA:L-serine O-acetyltransferase (rxn00423): acetyl-CoA + L-serine => CoA + O-acetyl-L-serine [cytoplasm]. Genes: peg.93. EC 2.3.1.30
- acetyl-CoA:enzyme N6-(dihydrolipoyl)lysine S-acetyltransferase (rxn01871): acetyl-CoA + (R)-dihydrolipoamide <=> CoA + (R)-S(6)-acetyldihydrolipoamide [cytoplasm]. Genes: peg.808 or peg.1462. EC 2.3.1.12
- Decanoyl-CoA:acetyl-CoA C-acyltransferase (rxn03243): decanoyl-CoA + acetyl-CoA <=> CoA + 3-oxododecanoyl-CoA [cytoplasm]. Genes: peg.1035 or peg.2421 or peg.3288. EC 2.3.1.16
- Acetyl-CoA:acetyl-CoA C-acetyltransferase (rxn00178): acetoacetyl-CoA + CoA <=> 2 acetyl-CoA [cytoplasm]. Genes: peg.1035 or peg.2421 or peg.3288. EC 2.3.1.9, 2.3.1.16
- acetyl-CoA:propanoyl-CoA 2-C-acetyltransferase (rxn00676): acetyl-CoA + propanoyl-CoA <=> 2-methyl-3-oxobutanoyl-CoA + CoA [cytoplasm]. Genes: peg.1035 or peg.2421 or peg.3288. EC 2.3.1.9, 2.3.1.16
- Hexanoyl-CoA:acetyl-CoA C-acyltransferase (rxn03248): 3-oxooctanoyl-CoA + CoA <=> hexanoyl-CoA + acetyl-CoA [cytoplasm]. Genes: peg.1035 or peg.2421 or peg.3288. EC 2.3.1.16, 2.3.1.9
- Octanoyl-CoA:acetyl-CoA C-acyltransferase (rxn02680): octanoyl-CoA + acetyl-CoA <=> 3-oxodecanoyl-CoA + CoA [cytoplasm]. Genes: peg.1035 or peg.2421 or peg.3288. EC 2.3.1.16
- Lauroyl-CoA:acetyl-CoA C-acyltransferase (rxn06510): dodecanoyl-CoA + acetyl-CoA <=> 3-oxotetradecanoyl-CoA + CoA [cytoplasm]. Genes: peg.1035 or peg.2421 or peg.3288. EC 2.3.1.16
- myristoyl-CoA:acetylCoA C-myristoyltransferase (rxn02804): acetyl-CoA + tetradecanoyl-CoA <=> 3-oxohexadecanoyl-CoA + CoA [cytoplasm]. Genes: peg.1035 or peg.2421 or peg.3288. EC 2.3.1.16, 2.3.1.155, 2.3.1.9
- Acetyl-CoA:L-2,3,4,5-tetrahydrodipicolinate N2-acetyltransferase (rxn03030): acetyl-CoA + (S)-2,3,4,5-tetrahydrodipicolinate + H2O <=> CoA + L-2-acetamido-6-oxoheptanedioate [cytoplasm]. Genes: peg.1420. EC 2.3.1.89
- acetyl-CoA:oxaloacetate C-acetyltransferase (thioester-hydrolysing) (rxn00256): acetyl-CoA + oxaloacetate + H2O => citrate + CoA + H(+) [cytoplasm]. Genes: peg.944 or peg.2917. EC 2.3.3.16, 2.3.3.1
- propanoyl-CoA:oxaloacetate C-propanoyltransferase (thioester-hydrolysing, 1-carboxyethyl-forming) (rxn00679): propanoyl-CoA + oxaloacetate + H2O => (2R,3S)-2-methylcitrate(3-) + CoA + H(+) [cytoplasm]. Genes: peg.2418. EC 2.3.3.1, 2.3.3.5
- N2-Acetyl-L-ornithine:L-glutamate N-acetyltransferase (rxn01636): N-acetyl-L-glutamate + L-ornithine <=> L-glutamate + N(2)-acetyl-L-ornithine [cytoplasm]. Genes: peg.1121. EC 2.3.1.35
- Acetyl-CoA:maltose O-acetyltransferase (rxn01133): acetyl-CoA + D-maltose => CoA + Acetyl-maltose [cytoplasm]. Genes: peg.4091. EC 2.3.1.79
- acetyl-CoA:L-glutamate N-acetyltransferase (rxn00192): acetyl-CoA + L-glutamate => CoA + N-acetyl-L-glutamate + H(+) [cytoplasm]. Genes: peg.1121. EC 2.3.1.1
- 6-Carboxyhexanoyl-CoA:L-alanine C-carboxyhexanoyltransferase (decarboxylating) (rxn02297): L-alanine + H(+) + 6-carboxyhexanoyl-CoA => CoA + CO2 + (8S)-8-amino-7-oxononanoate [cytoplasm]. Genes: peg.3025. EC 2.3.1.47
